One subsystem of EMBL GEMs Deinococcus frigens DSM 12807, a genome-scale metabolic model of Deinococcus frigens DSM 12807: 16 reactions and 17 genes.
The model file names no subsystems; reactions are grouped by the subsystem or pathway that their identifiers have in BiGG, VMH, KEGG or MetaCyc, so a group may be only a fragment of its pathway.

1. Allantoate amidinohydrolase  reversible, EC 3.5.3.4
   Allantoate + H2O ⇌ (-)-Ureidoglycolate + Urea  (cytosol)
   Genes: WP_029478559.1

2. 1-(5-phosphoribosyl)-5-[(5-phosphoribosylamino)methylideneamino)imidazole-4-carboxamide isomerase, EC 5.3.1.16
   1-(5-Phosphoribosyl)-5-[(5-phosphoribosylamino)methylideneamino]imidazole-4-carboxamide ⇌ 5-[(5-phospho-1-deoxyribulos-1-ylamino)methylideneamino]-1-(5-phosphoribosyl)imidazole-4-carboxamide  (cytosol)
   Genes: WP_029476311.1

3. Imidazole-glycerol-3-phosphate synthase, EC 4.1.3.-
   L-Glutamine + 5-[(5-phospho-1-deoxyribulos-1-ylamino)methylideneamino]-1-(5-phosphoribosyl)imidazole-4-carboxamide → 5-Amino-1-(5-Phospho-D-ribosyl)imidazole-4-carboxamide + D-erythro-1-(Imidazol-4-yl)glycerol 3-phosphate + L-Glutamate + H+  (cytosol)
   Genes: WP_051668452.1 or (WP_029476908.1 and WP_051668452.1)

4. Imidazoleglycerol-phosphate dehydratase, EC 4.2.1.19
   D-erythro-1-(Imidazol-4-yl)glycerol 3-phosphate → H2O + 3-(Imidazol-4-yl)-2-oxopropyl phosphate  (cytosol)
   Genes: WP_029476910.1

5. Histidinol-phosphate transaminase, EC 2.6.1.9
   L-Glutamate + 3-(Imidazol-4-yl)-2-oxopropyl phosphate → 2-Oxoglutarate + L-Histidinol phosphate  (cytosol)
   Genes: WP_029478496.1

6. Histidinol-phosphatase, EC 3.1.3.15
   H2O + L-Histidinol phosphate → L-Histidinol + Phosphate  (cytosol)
   Genes: WP_029477910.1 or WP_029479401.1

7. Histidinol dehydrogenase, EC 1.1.1.23
   H2O + L-Histidinol + 2 NAD+ → 3 H+ + L-Histidine + 2 NADH  (cytosol)
   Genes: WP_029478845.1 or WP_034418977.1

8. Histidase r, EC 4.3.1.3
   L-Histidine → Ammonium + Urocanate  (cytosol)
   Genes: WP_029476990.1

9. Urocanase, EC 4.2.1.49
   H2O + Urocanate → 4-Imidazolone-5-propanoate  (cytosol)
   Genes: WP_029476987.1

10. Imidazolonepropionase, EC 3.5.2.7
   H2O + 4-Imidazolone-5-propanoate → H+ + N-Formimidoyl-L-glutamate  (cytosol)
   Genes: WP_029476989.1

11. Formimidoylglutamase, EC 3.5.3.8
   H+ + H2O + N-Formimidoyl-L-glutamate → L-Glutamate + Formamide  (cytosol)

12. FORGLUIH, EC 3.5.3.13
   2 H+ + H2O + N-Formimidoyl-L-glutamate → Ammonia + N-Formyl-L-glutamate  (cytosol)

13. N-Formyl-L-glutamate amidohydrolase, EC 3.5.1.68
   H2O + N-Formyl-L-glutamate → Formate + L-Glutamate + 2 H+  (cytosol)
   Genes: WP_034418263.1

14. Phosphoribosylpyrophosphate synthetase, EC 2.7.6.1
   ATP + Alpha-D-Ribose 5-phosphate ⇌ AMP + H+ + 5-Phospho-alpha-D-ribose 1-diphosphate  (cytosol)
   Genes: WP_029474982.1

15. ATP phosphoribosyltransferase, EC 2.4.2.17
   ATP + 5-Phospho-alpha-D-ribose 1-diphosphate → Diphosphate + 1-(5-Phosphoribosyl)-ATP  (cytosol)
   Genes: WP_029475448.1

16. Phosphoribosyl-ATP pyrophosphatase, EC 3.6.1.31
   H2O + 1-(5-Phosphoribosyl)-ATP → H+ + Diphosphate + 1-(5-Phosphoribosyl)-AMP  (cytosol)
   Genes: WP_029477946.1

Genes: WP_029478559.1, WP_029475448.1, WP_029476990.1, WP_029478845.1, WP_034418977.1, WP_029477910.1, WP_029479401.1, WP_029478496.1, WP_051668452.1, WP_029476908.1, WP_029476910.1, WP_029476989.1, WP_034418263.1, WP_029477946.1, WP_029476311.1, WP_029474982.1, WP_029476987.1

Subsystem: Histidine metabolism